Cationic antimicrobial peptide (CAMP) resistance - Aquihabitans sp. G128
KEGG pathway aqz01503
Organism: Aquihabitans sp. G128 (Prokaryotes > Bacteria > Actinomycetota > Aquihabitans)
The steps and any description are KEGG's general ones. This genome's genes are matched to them by orthology.
Class: Human Diseases > Drug resistance: antimicrobial

Cationic antimicrobial peptides (CAMPs) play an important role in host defense against microbial infection and are key components of the innate immune response. These are found among all classes of life ranging from prokaryotes to humans. In addition to the natural peptides, thousands of synthetic variants have been produced. CAMPs weaken the integrity of the bacterial inner and outer membranes and subsequently kill bacterial cells. On the other hand, bacteria have developed a number of mechanisms against CAMPs. These resistance mechanisms include decreased affinity to CAMPs by substitution of anionic cell surface constituents with cationic molecules; biosynthesis and crosslinking of cell envelope components; external trapping mechanisms that bind or neutralize the CAMPs by direct secretion of proteins, or the release of CAMPs binding molecules from the host cell surface; membrane efflux pumps; and production of peptidases.

Genes:
- KSP35_09780: serine protease [K04771; EC 3.4.21.107]
- KSP35_04585: peptidylprolyl isomerase [K03767; EC 5.2.1.8]
